L-tryptophan biosynthesis in Lentilactobacillus sunkii DSM 19904

Class: Amino-acid biosynthesis. Proteins placed by automatic annotation (unreviewed entries).

Sub-pathway: L-tryptophan from chorismate
Step 2 of 5: anthranilate phosphoribosyltransferase (EC 2.4.2.18). Genes: trpD (FD17_GL000915, A0A0R1KWI8)
  N-(5-phospho-beta-D-ribosyl)anthranilate + diphosphate = 5-phospho-alpha-D-ribose 1-diphosphate + anthranilate [RHEA:11768]
Step 3 of 5: phosphoribosylanthranilate isomerase (EC 5.3.1.24). Genes: trpF (FD17_GL000917, A0A0R1L5H0)
  N-(5-phospho-beta-D-ribosyl)anthranilate = 1-(2-carboxyphenylamino)-1-deoxy-D-ribulose 5-phosphate [RHEA:21540]
Step 4 of 5: indole-3-glycerol-phosphate synthase (EC 4.1.1.48). Genes: trpC (FD17_GL000916, A0A0R1L3Z5)
  1-(2-carboxyphenylamino)-1-deoxy-D-ribulose 5-phosphate + H(+) = (1S,2R)-1-C-(indol-3-yl)glycerol 3-phosphate + CO2 + H2O [RHEA:23476]
Step 5 of 5: tryptophan synthase (EC 4.2.1.20). Genes: trpB (FD17_GL000918, A0A0R1KVS6), trpA (FD17_GL000919, A0A0R1KVW5)
  (1S,2R)-1-C-(indol-3-yl)glycerol 3-phosphate + L-serine = D-glyceraldehyde 3-phosphate + L-tryptophan + H2O [RHEA:10532]
